Selenocompound metabolism - Lactobacillus helveticus CNRZ32
KEGG pathway lhv00450
Organism: Lactobacillus helveticus CNRZ32 (Prokaryotes > Bacteria > Bacilli > Lactobacillus)
Genes are placed on KEGG's reference pathway by orthology. The organism may not use every step.
Class: Metabolism > Metabolism of other amino acids

[Reactions]
- L-Selenocysteine => L-Alanine + Hydrogen selenide. L-Selenocysteine + Reduced acceptor <=> Hydrogen selenide + L-Alanine + Acceptor (R03599, EC 4.4.1.16). Catalysed by cysteine desulfurase / selenocysteine lyase: lhe_0559.
- L-Selenocystathionine => Selenohomocysteine. L-Selenocystathionine + H2O <=> Selenohomocysteine + Ammonia + Pyruvate (R04941, EC 4.4.1.13). Catalysed by cysteine-S-conjugate beta-lyase: lhe_0318.
- Selenohomocysteine => L-Selenomethionine. Selenohomocysteine + 5-Methyltetrahydropteroyltri-L-glutamate <=> L-Selenomethionine + Tetrahydropteroyltri-L-glutamate (R09365, EC 2.1.1.14). Catalysed by 5-methyltetrahydropteroyltriglutamate--homocysteine methyltransferase: lhe_0299.
- L-Selenomethionine => Selenomethionyl-tRNA(Met). ATP + L-Selenomethionine + tRNA(Met) <=> AMP + Diphosphate + Selenomethionyl-tRNA(Met) (R04773, EC 6.1.1.10). Catalysed by methionyl-tRNA synthetase: lhe_1858.
- Selenite => Hydrogen selenide. Hydrogen selenide + 3 NADP+ + 3 H2O <=> Selenite + 3 NADPH + 5 H+ (R03596, EC 1.8.1.9). Catalysed by thioredoxin reductase (NADPH): lhe_1578.
- Methylselenic acid => Methaneselenol. 2 NADPH + 2 H+ + Methylselenic acid <=> 2 NADP+ + 2 H2O + Methaneselenol (R09372, EC 1.8.1.9). Catalysed by thioredoxin reductase (NADPH): lhe_1578.
